EMBL GEMs Microbacterium sediminis YLB 01: Folate biosynthesis
Organism: Microbacterium sediminis YLB 01
3 reactions and 1 gene.
The model file names no subsystems; reactions are grouped by the subsystem or pathway that their identifiers have in BiGG, VMH, KEGG or MetaCyc, so a group may be only a fragment of its pathway.

- Dihydroneopterin => Glycolaldehyde + 2 Amino 4 hydroxy 6 hydroxymethyl 7 8 dihydropteridine in the cytosol. Dihydroneopterin aldolase, no gene assigned.
- 4-Aminobenzoate + 2 Amino 4 hydroxy 6 hydroxymethyl 7 8 dihydropteridine => Dihydropteroate + H2O in the cytosol. Dihydropteroate synthase, encoded by WP_067028531.1.
- Chorismate + Ammonium => 4-amino-4-deoxychorismate + H2O in the cytosol. PABB (EC 2.6.1.85), no gene assigned.